Pseudomonas aeruginosa 8380
===========================

Carbohydrate-active enzymes of this genome, by CAZy family (locus or protein name [GenBank protein]).
Taxonomy ID: 287
Lineage: cellular organisms; Bacteria; Pseudomonadati; Pseudomonadota; Gammaproteobacteria; Pseudomonadales; Pseudomonadaceae; Pseudomonas; group; Pseudomonas aeruginosa
Glycoside Hydrolases (GH) in 37 proteins; GlycosylTransferases (GT) in 46 proteins; Polysaccharide Lyases (PL) in 4 proteins; Carbohydrate Esterases (CE) in 4 proteins; Auxiliary Activitys (AA) in 1 proteins; Carbohydrate-Binding Modules (CBM) in 13 proteins

GH3
  PA8380_36930 [BAR68514.1]
  PA8380_21280 (NagZ) [BAR66963.1]
GH13
  PA8380_32290 (GlgE) [BAR68055.1]
  PA8380_32280 [BAR68054.1]
  PA8380_32180 [BAR68044.1]
GH17+GT2
  PA8380_42640 [BAR69085.1]
GH18+CBM12
  PA8380_30690 [BAR67895.1]
GH19
  PA8380_14830 [BAR66331.1]
  PA8380_27720 [BAR67599.1]
  PA8380_06920 [BAR65550.1]
GH23
  PA8380_22750 [BAR67110.1]
  PA8380_12870 (MltF) [BAR66135.1]
  PA8380_21120 [BAR66947.1]
GH23+CBM50+CBM50+CBM50
  PA8380_35950 [BAR68421.1]
GH37
  PA8380_29510 (TreA) [BAR67777.1]
GH39
  PA8380_31340 [BAR67960.1]
GH50
  PA8380_43890 [BAR69210.1]
GH73
  PA8380_43480 (FlgJ) [BAR69169.1]
GH77
  PA8380_32170 [BAR68043.1]
GH102
  PA8380_42040 [BAR69025.1]
GH103
  PA8380_49440 [BAR69752.1]
  PA8380_10340 [BAR65883.1]
  PA8380_10260 [BAR65875.1]
  PA8380_42550 [BAR69076.1]
GH166+CE21
  PA8380_20650 [BAR66901.1]
GH186
  PA8380_57520 (OpgG) [BAR70543.1]
GHnc
  PA8380_51140 [BAR69921.1]
  PA8380_31410 [BAR67967.1]
  PA8380_24670 [BAR67299.1]
  PA8380_23880 [BAR67220.1]
  PA8380_21720 [BAR67007.1]
  PA8380_10270 (RlpA) [BAR65876.1]
GT1
  PA8380_16240 [BAR66472.1]
GT2
  PA8380_19700 [BAR66814.1]
  PA8380_47330 [BAR69546.1]
  PA8380_57510 (OpgH) [BAR70542.1]
  PA8380_15720 (Alg8) [BAR66420.1]
  PA8380_56710 [BAR70462.1]
  PA8380_31380 [BAR67964.1]
  PA8380_54800 [BAR70273.1]
  PA8380_15590 (ArnC) [BAR66407.1]
  PA8380_44250 [BAR69246.1]
  PA8380_43420 [BAR69163.1]
  PA8380_42980 [BAR69119.1]
GT4
  PA8380_46070 [BAR69422.1]
  PA8380_61600 [BAR70944.1]
  PA8380_31320 [BAR67958.1]
  PA8380_19740 [BAR66818.1]
  PA8380_61590 [BAR70943.1]
  PA8380_31330 [BAR67959.1]
  PA8380_56810 (WaaG) [BAR70472.1]
  PA8380_48080 [BAR69616.1]
  PA8380_61610 [BAR70945.1]
  PA8380_61680 [BAR70952.1]
  PA8380_56750 [BAR70466.1]
  PA8380_61670 [BAR70951.1]
  PA8380_31350 [BAR67961.1]
  PA8380_20700 [BAR66906.1]
  PA8380_19030 [BAR66747.1]
  PA8380_19710 [BAR66815.1]
GT5
  PA8380_32150 (GlgA) [BAR68041.1]
GT9
  PA8380_56820 [BAR70473.1]
  PA8380_56830 [BAR70474.1]
GT19
  PA8380_14130 (LpxB) [BAR66261.1]
GT28
  PA8380_49120 (MurG) [BAR69720.1]
GT30
  PA8380_56580 [BAR70449.1]
GT35
  PA8380_32380 [BAR68064.1]
GT51
  PA8380_53520 (MrcB) [BAR70148.1]
  PA8380_03920 (MtgA) [BAR65251.1]
  PA8380_57190 (MrcA) [BAR70510.1]
GT83
  PA8380_15560 (ArnT) [BAR66404.1]
GT84+GH189+GH94
  PA8380_51460 [BAR69953.1]
GT104
  PA8380_22890 [BAR67123.1]
GT119
  PA8380_49130 (FtsW) [BAR69721.1]
  PA8380_10250 [BAR65874.1]
GT121
  PA8380_56700 [BAR70461.1]
GT126
  PA8380_19690 [BAR66813.1]
PL5
  PA8380_15660 (AlgL) [BAR66414.1]
PL7
  PA8380_36320 [BAR68453.1]
  PA8380_42600 [BAR69081.1]
PLnc
  PA8380_19730 [BAR66817.2]
CE4
  PA8380_39090 [BAR68730.1]
CE9
  PA8380_12940 [BAR66142.1]
CE11
  PA8380_49060 (LpxC) [BAR69714.1]
AA10+CBM73
  PA8380_45970 (CbpD) [BAR69412.1]
CBM48+GH13
  PA8380_32160 [BAR68042.1]
  PA8380_32270 (GlgB) [BAR68053.1]
  PA8380_32200 [BAR68046.1]
CBM50
  PA8380_55900 [BAR70383.1]
  PA8380_00200 [BAR64880.1]
  PA8380_56150 (AmiB) [BAR70406.1]
  PA8380_58670 [BAR70656.1]
  PA8380_14330 [BAR66281.1]
CBMnc+CBM22
  PA8380_24800 [BAR67312.1]